Organism: Neophocaena asiaeorientalis asiaeorientalis. Proteins placed by automatic annotation (unreviewed entries).

Sub-pathway: betaine aldehyde from choline (cytochrome c reductase route)
Step 1 of 1: choline dehydrogenase (EC 1.1.99.1). Genes: CHDH (A0A341BH25)
  choline + A = betaine aldehyde + AH2 [RHEA:17433]

Pathway: betaine biosynthesis via choline pathway (amine and polyamine biosynthesis) in Neophocaena asiaeorientalis asiaeorientalis.
